Organism: Salinisphaera shabanensis E1L3A. Proteins placed by automatic annotation (unreviewed entries).

Sub-pathway: ppGpp from GDP
Step 1 of 1: guanosine-3',5'-bis(diphosphate) 3'-diphosphatase (EC 3.1.7.2). Genes: spoT (SSPSH_003338, U2E1R2)
  guanosine 3',5'-bis(diphosphate) + H2O = GDP + diphosphate + H(+) [RHEA:14253]

Pathway: ppGpp biosynthesis (purine metabolism) in Salinisphaera shabanensis E1L3A.
